One subsystem of Leuconostoc mesenteroides subsp. suionicum strain LT-38 (Tjmoutinho/Lactobacillus), a genome-scale metabolic model of Leuconostoc suionicum: 3 reactions and 2 genes.
The model file names no subsystems; reactions are grouped by the subsystem or pathway that their identifiers have in BiGG, VMH, KEGG or MetaCyc, so a group may be only a fragment of its pathway.

reaction | equation | compartment | EC | gene rule | PMID
glutamate racemase | L-Glutamate <=> D-Glutamate | cytosol | 5.1.1.3 | 1511761_._4_._peg_._825 | -
UDP-N-acetylmuramoyl-L-alanine:D-glutamate ligase(ADP-forming) | ATP + D-Glutamate + UDP-N-acetylmuramoyl-L-alanine => ADP + Phosphate + H+ + UDP-N-acetylmuramoyl-L-alanyl-D-glutamate | cytosol | 6.3.2.9 | 1511761_._4_._peg_._1685 | -
UDP-N-acetylmuramate:L-alanine ligase (ADP-forming) | ATP + L-Alanine + UDP-MurNAc => ADP + Phosphate + H+ + UDP-N-acetylmuramoyl-L-alanine | cytosol | 6.3.2.8 | - | -

Subsystem: D-Glutamine and D-glutamate metabolism